L-valine biosynthesis in Anaerotruncus colihominis DSM 17241

Class: Amino-acid biosynthesis. Proteins placed by automatic annotation (unreviewed entries).

Sub-pathway: L-valine from pyruvate
Step 1 of 4: acetolactate synthase (EC 2.2.1.6). Genes: ilvN (ANACOL_02659, B0PCZ6), ilvB (ANACOL_02660, B0PCZ7)
  2 pyruvate + H(+) = (2S)-2-acetolactate + CO2 [RHEA:25249]
Step 4 of 4: branched-chain-amino-acid transaminase (EC 2.6.1.42). Genes: ilvE (ANACOL_03504, B0PFC5)
  L-leucine + 2-oxoglutarate = 4-methyl-2-oxopentanoate + L-glutamate [RHEA:18321]
  L-valine + 2-oxoglutarate = 3-methyl-2-oxobutanoate + L-glutamate [RHEA:24813]
  L-isoleucine + 2-oxoglutarate = (S)-3-methyl-2-oxopentanoate + L-glutamate [RHEA:24801]
